Organism: Flagellimonas CMM7, genome GCF_021390195.1 (Bacteroidota); 2 of 4 orthologous groups of one pathway present.

- FhaC, Two-partner (type Vb) secretion system  protein, HlyB/FhaC/ShlB/HecB family (COG2831): LV704_RS10915 (WP_163420183.1, 1238 aa)
- TamB, Autotransporter translocation and assembly protein TamB (COG2911): LV704_RS00125 (WP_163422890.1, 1473 aa)
Not found in this genome: Hia (COG5295), EstA (COG5571)

Pathway or system: Type V secretion system.
